Organism: Arundinibacter roseus. Proteins placed by automatic annotation (unreviewed entries).

Member: aldose 1-epimerase (EC 5.1.3.3). Genes: EZE20_03580 (A0A4R4KLZ3)
  alpha-D-glucose = beta-D-glucose [RHEA:10264]

Pathway: hexose metabolism (carbohydrate metabolism) in Arundinibacter roseus.
